# Protein biosynthesis > organelle translation machineries > mitochondrial ribosome > large subunit proteome > mtRPL33 component

Organism: Cyanidioschyzon merolae
Source: MapMan bin assignment (Mercator4 X4, Ensembl Plants 39)

Genes assigned to this bin (1):
- CYME_CMJ183C (mitochondrial ribosomal protein L33, precursor)

Identifier: 17.6.1.1.27
Parent bin: Protein biosynthesis > organelle translation machineries > mitochondrial ribosome > large subunit proteome
